Organism: Pseudoduganella violacea. Proteins placed by automatic annotation (unreviewed entries).

Sub-pathway: glycine from L-serine
Step 1 of 1: glycine hydroxymethyltransferase (EC 2.1.2.1). Genes: glyA (FHS03_005412, A0A7W5FWR7)
  (6R)-5,10-methylene-5,6,7,8-tetrahydrofolate + glycine + H2O = (6S)-5,6,7,8-tetrahydrofolate + L-serine [RHEA:15481]

Pathway: glycine biosynthesis (amino-acid biosynthesis) in Pseudoduganella violacea.
